L-phenylalanine degradation in Glossina morsitans morsitans

Class: Amino-acid degradation. Proteins placed by automatic annotation (unreviewed entries).

Sub-pathway: acetoacetate and fumarate from L-phenylalanine
Step 1 of 6: phenylalanine 4-monooxygenase (EC 1.14.16.1). Genes: D3TLM7
  (6R)-L-erythro-5,6,7,8-tetrahydrobiopterin + L-phenylalanine + O2 = (4aS,6R)-4a-hydroxy-L-erythro-5,6,7,8-tetrahydrobiopterin + L-tyrosine [RHEA:20273]
Step 2 of 6: tyrosine transaminase (EC 2.6.1.5); aromatic-amino-acid transaminase (EC 2.6.1.57). Genes: GMOY012088 (A0A1B0GFJ1)
  L-tyrosine + 2-oxoglutarate = 3-(4-hydroxyphenyl)pyruvate + L-glutamate [RHEA:15093]
Step 4 of 6: homogentisate 1,2-dioxygenase (EC 1.13.11.5). Genes: D3TM25
  homogentisate + O2 = 4-maleylacetoacetate + H(+) [RHEA:15449]
Step 6 of 6: fumarylacetoacetase (EC 3.7.1.2). Genes: D3TLC1, GMOY002048 (A0A1B0FEK9)
  4-fumarylacetoacetate + H2O = acetoacetate + fumarate + H(+) [RHEA:10244]

Not placed at a step:
Other members. Genes: GMOY006073 (A0A1B0FZX1)
